Pathway: beta-Lactam resistance - Fructilactobacillus hinvesii
KEGG pathway fhin01501
Organism: Fructilactobacillus hinvesii (Prokaryotes > Bacteria > Bacilli > Fructilactobacillus)
Derived from the reference map by orthology, which does not show that the pathway is active here.
Class: Human Diseases > Drug resistance: antimicrobial

The beta-lactam antibiotics are the most widely used group of antibiotics, which exert their effect by interfering with the structural crosslinking of peptidoglycans in bacterial cell walls. Over the past decades, a rapid increase in the number of beta-lactam-resistant clinical isolates is observed. Bacterial resistance to beta-lactam antibiotics can be achieved by any of the following strategies: producing inactivating enzymes called beta-lactamases, altering the beta-lactam targets of penicillin-binding proteins (PBPs), reducing transport of beta-lactams into the periplasmic space via changes in porins, and using the mechanisms for exclusion of beta-lactams by way of efflux pumps. Resistance may result from intrinsic properties of organisms, through gene mutations, and through plasmid- and transposon-specified genes.

Interactions and regulation (reference wiring, genes placed by orthology)
- beta-Lactam antibiotics inhibits M3M39_05190 [mrcA], M3M39_05710 [pbp2A] and M3M39_02550 [abcA].
- beta-Lactam antibiotics indirectly activates M3M39_02325 [oppA] group (M3M39_02325 [oppA], M3M39_02320 [oppB], M3M39_02315 [oppC], M3M39_02310 [oppD], M3M39_02305 [oppF]).

Genes
- M3M39_02325: peptide ABC transporter substrate-binding protein [K15580]
- M3M39_02320: ABC transporter permease [K15581]
- M3M39_02315: ABC transporter permease [K15582]
- M3M39_02310: ABC transporter ATP-binding protein [K15583]
- M3M39_02305: ATP-binding cassette domain-containing protein [K10823]
- M3M39_02550: ABC transporter ATP-binding protein/permease [K18104; EC 7.6.2.2]
- M3M39_05190: PBP1A family penicillin-binding protein [K05366; EC 2.4.99.28, 3.4.16.4]
- M3M39_05710: PBP1A family penicillin-binding protein [K12555; EC 2.4.99.28, 3.4.16.4]
